Glycerol degradation via glycerol kinase pathway in Catellatospora bangladeshensis

Class: Polyol metabolism. Proteins placed by automatic annotation (unreviewed entries).

Sub-pathway: sn-glycerol 3-phosphate from glycerol
Step 1 of 1: glycerol kinase (EC 2.7.1.30). Genes: glpK (Cba03nite_75020, A0A8J3JSY7)
  glycerol + ATP = sn-glycerol 3-phosphate + ADP + H(+) [RHEA:21644]
